Folate biosynthesis - Desulfosudis oleivorans
KEGG pathway dol00790
Organism: Desulfosudis oleivorans (Prokaryotes > Bacteria > Thermodesulfobacteriota > Desulfosudis)
Derived from the reference map by orthology, which does not show that the pathway is active here.
Class: Metabolism > Metabolism of cofactors and vitamins

PreQ1 biosynthesis, GTP => 7-Aminomethyl-7-deazaguanine (module M00988, complete in this genome)
(1) GTP => Formamidopyrimidine nucleoside triphosphate. GTP + H2O <=> Formamidopyrimidine nucleoside triphosphate (R00428, EC 3.5.4.16). Catalysed by GTP cyclohydrolase IB: Dole_2224.
(2) Formamidopyrimidine nucleoside triphosphate => 2,5-Diaminopyrimidine nucleoside triphosphate. Formamidopyrimidine nucleoside triphosphate + H2O <=> 2,5-Diaminopyrimidine nucleoside triphosphate + Formate (R05046, EC 3.5.4.16). Catalysed by GTP cyclohydrolase IB: Dole_2224.
(3) 2,5-Diaminopyrimidine nucleoside triphosphate <=> 2,5-Diamino-6-(5'-triphosphoryl-3',4'-trihydroxy-2'-oxopentyl)-amino-4-oxopyrimidine (R05048, EC 3.5.4.16). Catalysed by GTP cyclohydrolase IB: Dole_2224.
(4) 2,5-Diamino-6-(5'-triphosphoryl-3',4'-trihydroxy-2'-oxopentyl)-amino-4-oxopyrimidine => 7,8-Dihydroneopterin 3'-triphosphate. 7,8-Dihydroneopterin 3'-triphosphate + H2O <=> 2,5-Diamino-6-(5'-triphosphoryl-3',4'-trihydroxy-2'-oxopentyl)-amino-4-oxopyrimidine (R04639, EC 3.5.4.16). Catalysed by GTP cyclohydrolase IB: Dole_2224.
(5) 7,8-Dihydroneopterin 3'-triphosphate => 6-Carboxy-5,6,7,8-tetrahydropterin. 7,8-Dihydroneopterin 3'-triphosphate + H2O <=> 6-Carboxy-5,6,7,8-tetrahydropterin + Acetaldehyde + Triphosphate (R09959, EC 4.1.2.50). Catalysed by 6-pyruvoyltetrahydropterin/6-carboxytetrahydropterin synthase: Dole_1493.
(6) 6-Carboxy-5,6,7,8-tetrahydropterin => 7-Carboxy-7-carbaguanine. 6-Carboxy-5,6,7,8-tetrahydropterin <=> 7-Carboxy-7-carbaguanine + Ammonia (R10002, EC 4.3.99.3). Catalysed by 7-carboxy-7-deazaguanine synthase: Dole_0497.
(7) 7-Carboxy-7-carbaguanine => 7-Cyano-7-carbaguanine. 2 ATP + Ammonia + 7-Carboxy-7-carbaguanine <=> 2 AMP + 2 Diphosphate + 7-Cyano-7-carbaguanine (R09978, EC 6.3.4.20). Catalysed by 7-cyano-7-deazaguanine synthase: Dole_0496.
(8) 7-Cyano-7-carbaguanine => 7-Aminomethyl-7-carbaguanine. 7-Aminomethyl-7-carbaguanine + 2 NADP+ <=> 7-Cyano-7-carbaguanine + 2 NADPH + 2 H+ (R07605, EC 1.7.1.13). Catalysed by 7-cyano-7-deazaguanine reductase: Dole_2198.

Molybdenum cofactor biosynthesis, GTP => molybdenum cofactor (module M00880, partly present)
(1) GTP => (8S)-3',8-Cyclo-7,8-dihydroguanosine 5'-triphosphate. GTP + S-Adenosyl-L-methionine + Reduced acceptor <=> (8S)-3',8-Cyclo-7,8-dihydroguanosine 5'-triphosphate + 5'-Deoxyadenosine + L-Methionine + Acceptor (R09394, EC 4.1.99.22). Catalysed by GTP 3',8-cyclase: Dole_2859.
(2) (8S)-3',8-Cyclo-7,8-dihydroguanosine 5'-triphosphate => Precursor Z. (8S)-3',8-Cyclo-7,8-dihydroguanosine 5'-triphosphate + H2O <=> Precursor Z + Diphosphate (R11372, EC 4.6.1.17). Catalysed by cyclic pyranopterin monophosphate synthase: Dole_3173.
(3) Precursor Z => Molybdopterin. Reaction R09395. No gene is listed for this step.
(4) Molybdopterin => Adenylated molybdopterin. ATP + Molybdopterin <=> Diphosphate + Adenylated molybdopterin (R09726, EC 2.7.7.75). Catalysed by molybdopterin adenylyltransferase: Dole_3196.
(5) Adenylated molybdopterin => Molybdoenzyme molybdenum cofactor. Adenylated molybdopterin + Molybdate <=> Molybdoenzyme molybdenum cofactor + AMP + H2O (R09735, EC 2.10.1.1). Catalysed by molybdopterin molybdotransferase: Dole_0063, Dole_0202, Dole_0683, Dole_0684.

Further reactions
* 6-(Hydroxymethyl)-7,8-dihydropterin => 6-Hydroxymethyl-7,8-dihydropterin diphosphate. ATP + 6-(Hydroxymethyl)-7,8-dihydropterin <=> AMP + 6-Hydroxymethyl-7,8-dihydropterin diphosphate (R03503, EC 2.7.6.3). Catalysed by 2-amino-4-hydroxy-6-hydroxymethyldihydropteridine diphosphokinase: Dole_2488.
* 6-(Hydroxymethyl)-7,8-dihydropterin => Dihydropteroate. 6-(Hydroxymethyl)-7,8-dihydropterin + 4-Aminobenzoate <=> Dihydropteroate + H2O (R03066, EC 2.5.1.15). Catalysed by dihydropteroate synthase: Dole_3045.
* 6-Hydroxymethyl-7,8-dihydropterin diphosphate => Dihydropteroate. 6-Hydroxymethyl-7,8-dihydropterin diphosphate + 4-Aminobenzoate <=> Diphosphate + Dihydropteroate (R03067, EC 2.5.1.15). Catalysed by dihydropteroate synthase: Dole_3045.
* Dihydropteroate => Dihydrofolate. ATP + Dihydropteroate + L-Glutamate <=> ADP + Orthophosphate + Dihydrofolate (R02237, EC 6.3.2.12, 6.3.2.17). Catalysed by dihydrofolate synthase / folylpolyglutamate synthase: Dole_0467.
* GTP => 2,5-Diamino-6-(5-phospho-D-ribosylamino)pyrimidin-4(3H)-one. GTP + 4 H2O <=> Formate + 2,5-Diamino-6-(5-phospho-D-ribosylamino)pyrimidin-4(3H)-one + 2 Orthophosphate (R00425, EC 3.5.4.25). Catalysed by 3,4-dihydroxy 2-butanone 4-phosphate synthase / GTP cyclohydrolase II: Dole_2077.
* 7,8-Dihydroneopterin 3'-triphosphate => 6-Pyruvoyltetrahydropterin. 7,8-Dihydroneopterin 3'-triphosphate <=> 6-Pyruvoyltetrahydropterin + Triphosphate (R04286, EC 4.2.3.12). Catalysed by 6-pyruvoyltetrahydropterin/6-carboxytetrahydropterin synthase: Dole_1493.
* 4-(beta-D-Ribofuranosyl)aniline 5'-phosphate + 6-Hydroxymethyl-7,8-dihydropterin diphosphate => N-[(7,8-Dihydropterin-6-yl)methyl]-4-(beta-D-ribofuranosyl)aniline 5'-phosphate. 6-Hydroxymethyl-7,8-dihydropterin diphosphate + 4-(beta-D-Ribofuranosyl)aniline 5'-phosphate <=> N-[(7,8-Dihydropterin-6-yl)methyl]-4-(beta-D-ribofuranosyl)aniline 5'-phosphate + Diphosphate (R10339, EC 2.5.1.105). Catalysed by 7,8-dihydropterin-6-yl-methyl-4-(beta-D-ribofuranosyl)aminobenzene 5'-phosphate synthase: Dole_0791, Dole_1937.
* Tetrahydrofolate <=> THF-L-glutamate. ATP + Tetrahydrofolate + L-Glutamate <=> ADP + Orthophosphate + THF-L-glutamate (R00942, EC 6.3.2.17). Catalysed by dihydrofolate synthase / folylpolyglutamate synthase: Dole_0467.
* Molybdoenzyme molybdenum cofactor => Guanylyl molybdenum cofactor. Molybdoenzyme molybdenum cofactor + GTP <=> Guanylyl molybdenum cofactor + Diphosphate (R11581, EC 2.7.7.77). Catalysed by molybdenum cofactor guanylyltransferase: Dole_3175.
* Chorismate => 4-Amino-4-deoxychorismate. Chorismate + L-Glutamine <=> 4-Amino-4-deoxychorismate + L-Glutamate (R01716, EC 2.6.1.85). Catalysed by para-aminobenzoate synthetase component II: Dole_1098; para-aminobenzoate synthetase component I: Dole_1097.
* THF-polyglutamate <=> THF-polyglutamate. ATP + THF-polyglutamate(n) + L-Glutamate <=> ADP + Orthophosphate + THF-polyglutamate(n+1) (R04241, EC 6.3.2.17). Catalysed by dihydrofolate synthase / folylpolyglutamate synthase: Dole_0467.

Modules complete in this genome
* PreQ1 biosynthesis, GTP => 7-Aminomethyl-7-deazaguanine (M00988)
